Organism: Brassica napus
Source: MapMan bin assignment (PLAZA 5.0)

Genes assigned to this bin (10):
A06p09320, A09p13170, A09p13180, A09p16140, A09p63990, C05p11000, C08p47520, C09p15620, C09p15640, C09p19470

MapMan bin: Carbohydrate metabolism > sucrose metabolism > degradation > invertase activities > acid beta-fructofuranosidase (VIN)
Identifier: 3.1.4.1.2
Parent bin: Carbohydrate metabolism > sucrose metabolism > degradation > invertase activities
